Organism: Solanum tuberosum
Source: MapMan bin assignment (Mercator4 v7, UniTato)

Genes assigned to this bin (2):
- Soltu.DM.01G003910
- Soltu.DM.01G003920

MapMan bin: Lipid metabolism > glycerolipid metabolism > glycerolipid degradation > phospholipase activities > phospholipase A1 activities > phospholipase-A1 *(PA-PLA1)
Identifier: 5.2.11.2.1.2
Parent bin: Lipid metabolism > glycerolipid metabolism > glycerolipid degradation > phospholipase activities > phospholipase A1 activities
